A KEGG organism pathway
Organism: Gymnodraco acuticeps (Eukaryotes > Animals > Fishes > other Teleostei)
Projected from a reference pathway through KEGG orthologs, so not all of it need apply to this organism.

## Reaction sequence 1
(1) Choline => Choline phosphate. ATP + Choline <=> ADP + Choline phosphate (R01021, EC 2.7.1.32). Catalysed by choline/ethanolamine kinase: 117545759.
(2) Choline phosphate => CDP-choline. CTP + Choline phosphate <=> Diphosphate + CDP-choline (R01890, EC 2.7.7.15). Catalysed by choline-phosphate cytidylyltransferase: pcyt1aa (117532711), pcyt1bb (117536227), 117559832.
(3) CDP-choline => Phosphatidylcholine. CDP-choline + 1,2-Diacyl-sn-glycerol <=> CMP + Phosphatidylcholine (R01321, EC 2.7.8.2). Catalysed by diacylglycerol cholinephosphotransferase: chpt1 (117559122); choline/ethanolamine phosphotransferase: cept1b (117555655).

## Reaction sequence 2
(1) Phosphatidylethanolamine => Phosphatidyl-N-methylethanolamine. S-Adenosyl-L-methionine + Phosphatidylethanolamine <=> S-Adenosyl-L-homocysteine + Phosphatidyl-N-methylethanolamine (R02056, EC 2.1.1.17). Catalysed by phosphatidylethanolamine/phosphatidyl-N-methylethanolamine N-methyltransferase: pemt (117537069).
(2) Phosphatidyl-N-methylethanolamine => Phosphatidyl-N-dimethylethanolamine. S-Adenosyl-L-methionine + Phosphatidyl-N-methylethanolamine <=> S-Adenosyl-L-homocysteine + Phosphatidyl-N-dimethylethanolamine (R03424, EC 2.1.1.71). Catalysed by phosphatidylethanolamine/phosphatidyl-N-methylethanolamine N-methyltransferase: pemt.
(3) Phosphatidyl-N-dimethylethanolamine => Phosphatidylcholine. S-Adenosyl-L-methionine + Phosphatidyl-N-dimethylethanolamine <=> S-Adenosyl-L-homocysteine + Phosphatidylcholine (R01320, EC 2.1.1.71). Catalysed by phosphatidylethanolamine/phosphatidyl-N-methylethanolamine N-methyltransferase: pemt.

## Reaction sequence 3
(1) Ethanolamine => Ethanolamine phosphate. ATP + Ethanolamine <=> ADP + Ethanolamine phosphate (R01468, EC 2.7.1.82). Catalysed by ethanolamine kinase: etnk1 (117558310), zgc:113516 (117559416), etnk2 (117559841); choline/ethanolamine kinase: 117545759.
(2) Ethanolamine phosphate => CDP-ethanolamine. CTP + Ethanolamine phosphate <=> Diphosphate + CDP-ethanolamine (R02038, EC 2.7.7.14). Catalysed by ethanolamine-phosphate cytidylyltransferase: 117548303, pcyt2 (117561715).
(3) CDP-ethanolamine => Phosphatidylethanolamine. CDP-ethanolamine + 1,2-Diacyl-sn-glycerol <=> CMP + Phosphatidylethanolamine (R02057, EC 2.7.8.1). Catalysed by ethanolaminephosphotransferase: selenoi (117554220); choline/ethanolamine phosphotransferase: cept1b.

## Reaction sequence 4 (genes listed for only part of it)
(1) Phosphatidate => CDP-diacylglycerol. CTP + Phosphatidate <=> Diphosphate + CDP-diacylglycerol (R01799, EC 2.7.7.41). Catalysed by phosphatidate cytidylyltransferase: cds1 (117546482), cds2 (117553131).
(2) CDP-diacylglycerol => Phosphatidylserine. Reaction R01800. No gene is listed for this step.
(3) Phosphatidylserine => Phosphatidylethanolamine. Phosphatidylserine <=> Phosphatidylethanolamine + CO2 (R02055, EC 4.1.1.65). Catalysed by phosphatidylserine decarboxylase: pisd (117534543).

## Further reactions
  Choline => Acetylcholine. Acetyl-CoA + Choline <=> CoA + Acetylcholine (R01023, EC 2.3.1.6). Catalysed by choline O-acetyltransferase: chata (117538160), 117544716.
  Acetylcholine => Choline. Acetylcholine + H2O <=> Choline + Acetate (R01026, EC 3.1.1.7). Catalysed by acetylcholinesterase: ache (117542746).
  Choline phosphate => Choline. Choline phosphate + H2O <=> Choline + Orthophosphate (R06871, EC 3.1.3.75). Catalysed by phosphoethanolamine/phosphocholine phosphatase: 117545154, phospho1 (117548707).
  Phosphatidylcholine => Phosphatidate. Phosphatidylcholine + H2O <=> Phosphatidate + Choline (R01310, EC 3.1.4.4). Catalysed by phospholipase D1/2: pld2 (117534079), pld1b (117539757), pld1a (117558837); phospholipase D3/4: 117550032, pld7 (117554703), pld3 (117555633).
  Phosphatidate => 1,2-Diacyl-sn-glycerol. Phosphatidate + H2O <=> 1,2-Diacyl-sn-glycerol + Orthophosphate (R02239, EC 3.1.3.4). Catalysed by phospholipid phosphatase: plpp2a (117540521), 117545544, ppap2d (117548787), plpp2b (117550941), plpp1a (117554932), plpp3 (117555075), 117558555; phosphatidate phosphatase LPIN: zgc:123305 (117533409), si:ch73-21k16.1 (117538576), lpin2 (117541746), 117544680, 117556698; diacylglycerol diphosphate phosphatase / phosphatidate phosphatase: 117552578, plpp5 (117561062), plpp4 (117562967).
  1,2-Diacyl-sn-glycerol => Phosphatidate. ATP + 1,2-Diacyl-sn-glycerol <=> ADP + Phosphatidate (R02240, EC 2.7.1.107). Catalysed by diacylglycerol kinase (ATP): 117532434, 117532908, dgkab (117534202), dgkg (117538102), 117539349, si:dkey-172j4.3 (117541517), dgkb (117543274), 117546175, 117548467, dgki (117552425), dgke (117562516).
  Phosphatidylcholine => 1-Acyl-sn-glycero-3-phosphocholine. Phosphatidylcholine + H2O <=> 1-Acyl-sn-glycero-3-phosphocholine + Fatty acid (R01315, EC 3.1.1.4). Catalysed by secretory phospholipase A2: proca1 (117540382), pla2g12b (117542199), pla2g1b (117543964), zgc:92162 (117548337), pla2g3 (117551255), 117554923, 117554926, 117554927, pla2g12a (117555362), 117562495; phospholipase B1, membrane-associated: 117548758, plb1 (117553146), si:dkey-177p2.18 (117558855); cytosolic phospholipase A2: pla2g4ab (117542413); HRAS-like suppressor 3: 117543545, 117558897.
  1-Acyl-sn-glycero-3-phosphocholine => Phosphatidylcholine. Acyl-CoA + 1-Acyl-sn-glycero-3-phosphocholine <=> CoA + Phosphatidylcholine (R01318, EC 2.3.1.23). Catalysed by lysophospholipid acyltransferase: lpcat4 (117556884); lysophospholipid acyltransferase 5: lpcat3 (117551822).
  Phosphatidylcholine => 2-Acyl-sn-glycero-3-phosphocholine. Phosphatidylcholine + H2O <=> 2-Acyl-sn-glycero-3-phosphocholine + Fatty acid (R01316, EC 3.1.1.32). Catalysed by HRAS-like suppressor 3: 117543545, 117558897.
  Phosphatidylcholine => 1-Acyl-sn-glycero-3-phosphocholine. Phosphatidylcholine + Sterol <=> 1-Acyl-sn-glycero-3-phosphocholine + Steryl ester (R02114, EC 2.3.1.43). Catalysed by lecithin-cholesterol acyltransferase: 117539674, lcat (117539676).
  1-Acyl-sn-glycero-3-phosphocholine => sn-Glycero-3-phosphocholine. 1-Acyl-sn-glycero-3-phosphocholine + H2O <=> sn-Glycero-3-phosphocholine + Fatty acid (R02746, EC 3.1.1.5). Catalysed by lysophospholipase I: lypla1 (117544788); lysophospholipase III: pla2g15 (117539627); phospholipase B1, membrane-associated: 117548758, plb1, si:dkey-177p2.18.
  sn-Glycero-3-phosphocholine => sn-Glycerol 3-phosphate + Choline. sn-Glycero-3-phosphocholine + H2O <=> Choline + sn-Glycerol 3-phosphate (R01030, EC 3.1.4.2). Catalysed by glycerophosphocholine phosphodiesterase GPCPD1: gpcpd1 (117554188); glycerophosphocholine phosphodiesterase: gdpd5b (117551739).
  sn-Glycerol 3-phosphate <=> Glycerone phosphate. sn-Glycerol 3-phosphate + NAD+ <=> Glycerone phosphate + NADH + H+ (R00842, EC 1.1.1.8). Catalysed by glycerol-3-phosphate dehydrogenase (NAD+): 117543009.
  Glycerone phosphate => Acylglycerone phosphate. Acyl-CoA + Glycerone phosphate <=> CoA + Acylglycerone phosphate (R01013, EC 2.3.1.42). Catalysed by glyceronephosphate O-acyltransferase: gnpat (117535639), si:ch73-21k16.5 (117538559).
  1-Acyl-sn-glycerol 3-phosphate => Phosphatidate. Phosphatidate + CoA <=> 1-Acyl-sn-glycerol 3-phosphate + Acyl-CoA (R02241, EC 2.3.1.51). Catalysed by lysophosphatidate acyltransferase: agpat2 (117561462); lysocardiolipin and lysophospholipid acyltransferase: lclat1 (117550756); lysophospholipid acyltransferase 1/2: mboat1 (117541435), mboat2a (117549982); lysophosphatidic acid acyltransferase / lysophosphatidylinositol acyltransferase: agpat4 (117536825), agpat3 (117560122); lysophosphatidiate acyltransferase: agpat5 (117536768).
  sn-Glycerol 3-phosphate <=> Glycerone phosphate. sn-Glycerol 3-phosphate + FAD <=> Glycerone phosphate + FADH2 (R00848, EC 1.1.5.3). Catalysed by glycerol-3-phosphate dehydrogenase: gpd2 (117539361).
  sn-Glycerol 3-phosphate => 1-Acyl-sn-glycerol 3-phosphate. sn-Glycerol 3-phosphate + Acyl-CoA <=> 1-Acyl-sn-glycerol 3-phosphate + CoA (R00851, EC 2.3.1.15). Catalysed by glycerol-3-phosphate O-acyltransferase 1/2: gpam (117543073), gpat2 (117560902); glycerol-3-phosphate O-acyltransferase 3/4: 117558118, agpat9l (117560243), 117561001.
  CDP-glycerol => sn-Glycerol 3-phosphate. CDP-glycerol + H2O <=> CMP + sn-Glycerol 3-phosphate (R00855, EC 3.6.1.16). Catalysed by manganese-dependent ADP-ribose/CDP-alcohol diphosphatase: adprm (117552372).
  Phosphatidylcholine => Phosphatidylserine. Phosphatidylcholine + L-Serine <=> Phosphatidylserine + Choline (R07377). Catalysed by phosphatidylserine synthase 1: ptdss1a (117554081), ptdss1b (117563126).
  Phosphatidylserine => 2-Acyl-sn-glycero-3-phosphoserine. Phosphatidylserine + H2O <=> 2-Acyl-sn-glycero-3-phosphoserine + Fatty acid (R04034, EC 3.1.1.111, 3.1.1.32). Catalysed by phosphatidylserine sn-1 acylhydrolase: pla1a (117536563); HRAS-like suppressor 3: 117543545, 117558897.
  2-Acyl-sn-glycero-3-phosphocholine => sn-Glycero-3-phosphocholine. 2-Acyl-sn-glycero-3-phosphocholine + H2O <=> sn-Glycero-3-phosphocholine + Fatty acid (R02747, EC 3.1.1.5). Catalysed by lysophospholipase II: lypla2 (117536644); phospholipase B1, membrane-associated: 117548758, plb1, si:dkey-177p2.18.
  Phosphatidylethanolamine => Phosphatidate. Phosphatidylethanolamine + H2O <=> Ethanolamine + Phosphatidate (R02051, EC 3.1.4.4). Catalysed by phospholipase D1/2: pld2, pld1b, pld1a; phospholipase D3/4: 117550032, pld7, pld3.
  Phosphatidylethanolamine => Ethanolamine phosphate + 1,2-Diacyl-sn-glycerol. Phosphatidylethanolamine + H2O <=> 1,2-Diacyl-sn-glycerol + Ethanolamine phosphate (R02052, EC 3.1.4.62). Catalysed by ceramide phosphoethanolamine synthase / phosphatidylethanolamine phospholipase C: 117536804, 117543316.
  Ethanolamine phosphate => Acetaldehyde. Ethanolamine phosphate + H2O <=> Acetaldehyde + Ammonia + Orthophosphate (R00748, EC 4.2.3.2). Catalysed by ethanolamine-phosphate phospho-lyase: etnppl (117553743).
  Ethanolamine phosphate => Ethanolamine. Ethanolamine phosphate + H2O <=> Ethanolamine + Orthophosphate (R06870, EC 3.1.3.75). Catalysed by phosphoethanolamine/phosphocholine phosphatase: 117545154, phospho1.
  Phosphatidylethanolamine => 1-Acyl-sn-glycero-3-phosphoethanolamine. Phosphatidylethanolamine + H2O <=> 1-Acyl-sn-glycero-3-phosphoethanolamine + Fatty acid (R02053, EC 3.1.1.4). Catalysed by secretory phospholipase A2: proca1, pla2g12b, pla2g1b, zgc:92162, pla2g3, 117554923, 117554926, 117554927, pla2g12a, 117562495; phospholipase B1, membrane-associated: 117548758, plb1, si:dkey-177p2.18; cytosolic phospholipase A2: pla2g4ab; HRAS-like suppressor 3: 117543545, 117558897.
  1-Acyl-sn-glycero-3-phosphoethanolamine => sn-Glycero-3-phosphoethanolamine. 1-Acyl-sn-glycero-3-phosphoethanolamine + H2O <=> Fatty acid + sn-Glycero-3-phosphoethanolamine (R03416, EC 3.1.1.5). Catalysed by lysophospholipase I: lypla1; phospholipase B1, membrane-associated: 117548758, plb1, si:dkey-177p2.18.
  sn-Glycero-3-phosphoethanolamine => Ethanolamine + sn-Glycerol 3-phosphate. sn-Glycero-3-phosphoethanolamine + H2O <=> Ethanolamine + sn-Glycerol 3-phosphate (R01470, EC 3.1.4.2). Catalysed by glycerophosphocholine phosphodiesterase GPCPD1: gpcpd1; glycerophosphocholine phosphodiesterase: gdpd5b.
  1-Acyl-sn-glycero-3-phosphoethanolamine => Phosphatidylethanolamine. Phosphatidylethanolamine + CoA <=> 1-Acyl-sn-glycero-3-phosphoethanolamine + Acyl-CoA (R04480, EC 2.3.1.23). Catalysed by lysophospholipid acyltransferase: lpcat4; lysophospholipid acyltransferase 5: lpcat3; lysophospholipid acyltransferase 1/2: mboat1, mboat2a.
  Phosphatidylethanolamine => 2-Acyl-sn-glycero-3-phosphoethanolamine. Phosphatidylethanolamine + H2O <=> 2-Acyl-sn-glycero-3-phosphoethanolamine + Fatty acid (R02054, EC 3.1.1.32). Catalysed by HRAS-like suppressor 3: 117543545, 117558897.
  2-Acyl-sn-glycero-3-phosphoethanolamine => sn-Glycero-3-phosphoethanolamine. 2-Acyl-sn-glycero-3-phosphoethanolamine + H2O <=> Fatty acid + sn-Glycero-3-phosphoethanolamine (R03417, EC 3.1.1.5). Catalysed by lysophospholipase II: lypla2; phospholipase B1, membrane-associated: 117548758, plb1, si:dkey-177p2.18.
  Phosphatidylethanolamine => Phosphatidylserine. Phosphatidylethanolamine + L-Serine <=> Phosphatidylserine + Ethanolamine (R07376, EC 2.7.8.29). Catalysed by phosphatidylserine synthase 2: ptdss2 (117559390).
  CDP-diacylglycerol => Phosphatidylglycerophosphate. CDP-diacylglycerol + sn-Glycerol 3-phosphate <=> CMP + Phosphatidylglycerophosphate (R01801, EC 2.7.8.5). Catalysed by CDP-diacylglycerol---glycerol-3-phosphate 3-phosphatidyltransferase: 117544372.
  Monolysocardiolipin => Cardiolipin. Acyl-CoA + Monolysocardiolipin <=> CoA + Cardiolipin (R09037, EC 2.3.1.-). Catalysed by monolysocardiolipin acyltransferase: taz (117543023); lysocardiolipin and lysophospholipid acyltransferase: lclat1.
  CDP-diacylglycerol => 1-Phosphatidyl-D-myo-inositol. CDP-diacylglycerol + myo-Inositol <=> CMP + 1-Phosphatidyl-D-myo-inositol (R01802, EC 2.7.8.11). Catalysed by CDP-diacylglycerol--inositol 3-phosphatidyltransferase: cdipt (117539825).
  1-Acylglycerophosphoinositol => 1-Phosphatidyl-D-myo-inositol. Acyl-CoA + 1-Acylglycerophosphoinositol <=> CoA + 1-Phosphatidyl-D-myo-inositol (R09034, EC 2.3.1.-). Catalysed by lysocardiolipin and lysophospholipid acyltransferase: lclat1; lysophospholipid acyltransferase 7: mboat7 (117533469); lysophosphatidic acid acyltransferase / lysophosphatidylinositol acyltransferase: agpat4, agpat3.
  1-Acyl-sn-glycero-3-phosphoserine => Phosphatidylserine. Acyl-CoA + 1-Acyl-sn-glycero-3-phosphoserine <=> CoA + Phosphatidylserine (R09035, EC 2.3.1.-). Catalysed by lysophospholipid acyltransferase: lpcat4; lysophospholipid acyltransferase 5: lpcat3; lysophospholipid acyltransferase 1/2: mboat1, mboat2a.
  1-Acyl-sn-glycero-3-phosphoglycerol => Phosphatidylglycerol. Acyl-CoA + 1-Acyl-sn-glycero-3-phosphoglycerol <=> CoA + Phosphatidylglycerol (R09036, EC 2.3.1.-). Catalysed by lysophospholipid acyltransferase: lpcat4; lysocardiolipin and lysophospholipid acyltransferase: lclat1; lysophosphatidylglycerol acyltransferase 1: lpgat1 (117562320).

Name of this pathway: Glycerophospholipid metabolism - Gymnodraco acuticeps
KEGG pathway gacu00564
Class: Metabolism > Lipid metabolism

## Modules complete in this genome
  Phosphatidylcholine (PC) biosynthesis, choline => PC (M00090)
  Phosphatidylcholine (PC) biosynthesis, PE => PC (M00091)
  Phosphatidylethanolamine (PE) biosynthesis, ethanolamine => PE (M00092)
